Thiamine diphosphate biosynthesis in Rubrivivax albus

Class: Cofactor biosynthesis. Proteins placed by automatic annotation (unreviewed entries).

Sub-pathway: thiamine diphosphate from thiamine phosphate
Step 1 of 1: thiamine-phosphate kinase (EC 2.7.4.16). Genes: thiL (ENE75_08720, A0A3S2UR47)
  thiamine phosphate + ATP = thiamine diphosphate + ADP [RHEA:15913]

Not placed at a step:
Other members. Genes: ENE75_06590 (A0A437JWW2)
